MapMan bin: RNA processing > mRNA silencing > transacting siRNA pathway > DRB4-DRB7.1 dsRNA-binding regulator complex > component DRB7
Species: Oryza sativa ssp. indica
Database: MapMan bin assignment (PLAZA 5.0)
Identifier: 16.9.1.4.2
Parent bin: RNA processing > mRNA silencing > transacting siRNA pathway > DRB4-DRB7.1 dsRNA-binding regulator complex

Genes assigned to this bin (1):
- OsR498G0917453700.01
